RNA processing > RNA 5'-end capping
Vaccinium macrocarpon, MapMan bin assignment (PLAZA 5.0)

Identifier: 16.1
Parent bin: RNA processing
Child terms with annotated genes: RNA processing > RNA 5'-end capping > mRNA capping enzyme (2); RNA processing > RNA 5'-end capping > mRNA cap methyltransferase (2); RNA processing > RNA 5'-end capping > CBP80-CBP20 mRNA Cap-Binding complex (CBC) (2)

RNA processing > RNA 5'-end capping > mRNA capping enzyme (2):
vmacro08605, vmacro20234

RNA processing > RNA 5'-end capping > mRNA cap methyltransferase (2):
vmacro01905 vmacro07214

RNA processing > RNA 5'-end capping > CBP80-CBP20 mRNA Cap-Binding complex (CBC) (2):
vmacro09002, vmacro09771
